Peptidoglycan biosynthesis in Methanosarcina spelaei

Class: Cell wall biogenesis. Proteins placed by automatic annotation (unreviewed entries).

Member: UDP-N-acetylmuramate dehydrogenase (EC 1.3.1.98). Genes: ASJ81_09275 (A0A2A2HQZ5)
  UDP-N-acetyl-alpha-D-muramate + NADP(+) = UDP-N-acetyl-3-O-(1-carboxyvinyl)-alpha-D-glucosamine + NADPH + H(+) [RHEA:12248]
